A KEGG organism pathway
Organism: Alosa sapidissima (American shad) (Eukaryotes > Animals > Fishes > other Teleostei)
The steps and any description are KEGG's general ones. This genome's genes are matched to them by orthology.

## Reaction sequence 1
1. L-Glutamate => gamma-L-Glutamyl-L-cysteine. ATP + L-Glutamate + L-Cysteine <=> ADP + Orthophosphate + gamma-L-Glutamyl-L-cysteine (R00894, EC 6.3.2.2). Catalysed by glutamate---cysteine ligase catalytic subunit: gclc (121685916); glutamate---cysteine ligase regulatory subunit: gclm (121678204).
2. gamma-L-Glutamyl-L-cysteine => Glutathione. ATP + gamma-L-Glutamyl-L-cysteine + Glycine <=> ADP + Orthophosphate + Glutathione (R00497, EC 6.3.2.3). Catalysed by glutathione synthase: gss (121713222).

## Further reactions
  gamma-L-Glutamyl-L-cysteine => L-Cysteine + 5-Oxoproline. gamma-L-Glutamyl-L-cysteine <=> 5-Oxoproline + L-Cysteine (R02743, EC 4.3.2.9). Catalysed by gamma-glutamylcyclotransferase: ggcta (121695846), ggctb (121720360).
  5-Oxoproline => L-Glutamate. ATP + 5-Oxoproline + 2 H2O <=> ADP + Orthophosphate + L-Glutamate (R00251, EC 3.5.2.9). Catalysed by 5-oxoprolinase (ATP-hydrolysing): oplah (121688578).
  NADPH + Glutathione disulfide => NADP+ + Glutathione. 2 Glutathione + NADP+ <=> Glutathione disulfide + NADPH + H+ (R00115, EC 1.8.1.7). Catalysed by glutathione reductase (NADPH): gsr (121693906).
  Glutathione => Glutathione disulfide. Hydrogen peroxide + 2 Glutathione <=> Glutathione disulfide + 2 H2O (R00274, EC 1.11.1.9). Catalysed by glutathione peroxidase: gpx7 (121677654), gpx2 (121693042), gpx3 (121694076), gpx9 (121699900), gpx1b (121706926), 121712028, gpx8 (121715954).
  Glutathione => Cys-Gly + L-Glutamate. Glutathione + H2O <=> Cys-Gly + L-Glutamate (R00494, EC 3.4.19.13). Catalysed by gamma-glutamyltranspeptidase / glutathione hydrolase: 121678444, 121707765, 121713807, si:ch73-337l15.2 (121714910); gamma-glutamyltranspeptidase / glutathione hydrolase / leukotriene-C4 hydrolase: ggt1b (121679915), ggt1a (121715480), ggt5a (121715978).
  Cys-Gly => Glycine + L-Cysteine. Cys-Gly + H2O <=> L-Cysteine + Glycine (R00899, EC 3.4.11.1, 3.4.11.2). Catalysed by leucyl aminopeptidase: zgc:152830 (121714857); aminopeptidase N: 121694228, 121694229, 121694230, 121724320, 121724507; cytosol aminopeptidase: lap3 (121720115).
  Glutathione + L-Amino acid => (5-L-Glutamyl)-L-amino acid + Cys-Gly. Glutathione + L-Amino acid <=> Cys-Gly + (5-L-Glutamyl)-L-amino acid (R01262, EC 2.3.2.2). Catalysed by gamma-glutamyltranspeptidase / glutathione hydrolase: 121678444, 121707765, 121713807, si:ch73-337l15.2; gamma-glutamyltranspeptidase / glutathione hydrolase / leukotriene-C4 hydrolase: ggt1b, ggt1a, ggt5a.
  (5-L-Glutamyl)-L-amino acid <=> 5-Oxoproline + L-Amino acid (R03749, EC 4.3.2.9). Catalysed by gamma-glutamylcyclotransferase: ggcta, ggctb.
  Glutathione => Glutathione disulfide. Insulin + 2 Glutathione <=> Reduced insulin + Glutathione disulfide (R02824, EC 1.8.4.2). Catalysed by protein-disulfide reductase (glutathione): txndc12 (121706322).
  Glutathione => Glutathione disulfide. Lipid hydroperoxide + 2 Glutathione <=> Lipid + Glutathione disulfide + 2 H2O (R03167, EC 1.11.1.12). Catalysed by phospholipid-hydroperoxide glutathione peroxidase: 121721216.
  RX + Glutathione => R-S-Glutathione. RX + Glutathione <=> Halide + R-S-Glutathione (R03522, EC 2.5.1.18). Catalysed by glutathione S-transferase: 121685348, 121685349, mgst3b (121692730), 121693884, 121695184, 121695185, 121695200, 121695201, 121697561, 121697562, 121713354, 121714111, gstt1a (121714972), gstt2 (121715460), 121724800, 121724967; glutathione S-transferase kappa 1: 121721324, 121721328, 121721330; glutathione S-transferase P: 121681458; glutathione transferase: lancl1 (121698164).
  R-S-Glutathione => R-S-Cysteinylglycine + L-Glutamate. R-S-Glutathione + H2O <=> R-S-Cysteinylglycine + L-Glutamate (R03916, EC 2.3.2.2). Catalysed by gamma-glutamyltranspeptidase / glutathione hydrolase: 121678444, 121707765, 121713807, si:ch73-337l15.2; gamma-glutamyltranspeptidase / glutathione hydrolase / leukotriene-C4 hydrolase: ggt1b, ggt1a, ggt5a.
  R-S-Cysteinylglycine => S-Substituted L-cysteine + Glycine. R-S-Cysteinylglycine + H2O <=> S-Substituted L-cysteine + Glycine (R04951, EC 3.4.11.1, 3.4.11.2). Catalysed by leucyl aminopeptidase: zgc:152830; aminopeptidase N: 121694228, 121694229, 121694230, 121724320, 121724507; cytosol aminopeptidase: lap3.
  S-Substituted L-cysteine + Acetyl-CoA => S-Substituted N-acetyl-L-cysteine. Acetyl-CoA + S-Substituted L-cysteine <=> CoA + S-Substituted N-acetyl-L-cysteine (R04950, EC 2.3.1.80). Catalysed by N-acetyltransferase 8: nat8 (121693205), nat8l2 (121707868).
  Glutathione => Glutathione disulfide. Protein dithiol + Glutathione disulfide <=> Protein disulfide + 2 Glutathione (R03915, EC 1.8.4.2). Catalysed by protein-disulfide reductase (glutathione): txndc12.
  Glutathione <=> Cys-Gly + 5-Oxoproline (R11861, EC 4.3.2.7). Catalysed by glutathione-specific gamma-glutamylcyclotransferase: 121693759, chac2 (121696925), 121711430.
  Glutathione => Glutathione disulfide. 2 Glutathione + ROOH <=> Glutathione disulfide + H2O + ROH (R12578, EC 1.11.1.27). Catalysed by peroxiredoxin 6: 121704229, prdx6 (121724926).
  Spermidine => Spermine. S-Adenosylmethioninamine + Spermidine <=> 5'-Methylthioadenosine + Spermine (R02869, EC 2.5.1.22). Catalysed by spermine synthase: sms (121708946).
  Tryparedoxin => Tryparedoxin disulfide. 2'-Deoxyribonucleoside diphosphate + Tryparedoxin disulfide + H2O <=> Ribonucleoside diphosphate + Tryparedoxin (R08363, EC 1.17.4.1). Catalysed by ribonucleoside-diphosphate reductase subunit M1: rrm1 (121695927); ribonucleoside-diphosphate reductase subunit M2: rrm2b (121695632), 121711409.
  Trypanothione => Trypanothione disulfide. 2'-Deoxyribonucleoside diphosphate + Trypanothione disulfide + H2O <=> Ribonucleoside diphosphate + Trypanothione (R08364, EC 1.17.4.1). Catalysed by ribonucleoside-diphosphate reductase subunit M1: rrm1; ribonucleoside-diphosphate reductase subunit M2: rrm2b, 121711409.
  NADP+ => NADPH. Isocitrate + NADP+ <=> 2-Oxoglutarate + CO2 + NADPH + H+ (R00267, EC 1.1.1.42). Catalysed by isocitrate dehydrogenase: idh1 (121685633), idh2 (121724366).
  NADP+ => NADPH. 6-Phospho-D-gluconate + NADP+ <=> D-Ribulose 5-phosphate + CO2 + NADPH + H+ (R01528, EC 1.1.1.44). Catalysed by 6-phosphogluconate dehydrogenase: pgd (121712928).
  NADP+ => NADPH. beta-D-Glucose 6-phosphate + NADP+ <=> D-Glucono-1,5-lactone 6-phosphate + NADPH + H+ (R02736, EC 1.1.1.363, 1.1.1.49). Catalysed by glucose-6-phosphate 1-dehydrogenase: 121713599, g6pd (121713665).
  L-Ornithine => Putrescine. L-Ornithine <=> Putrescine + CO2 (R00670, EC 4.1.1.17). Catalysed by ornithine decarboxylase: odc1 (121693551).
  Putrescine => Spermidine. S-Adenosylmethioninamine + Putrescine <=> 5'-Methylthioadenosine + Spermidine (R01920, EC 2.5.1.16). Catalysed by spermidine synthase: srm (121712933).
  Cadaverine => Aminopropylcadaverine. S-Adenosylmethioninamine + Cadaverine <=> 5'-Methylthioadenosine + Aminopropylcadaverine (R08359, EC 2.5.1.16). Catalysed by spermidine synthase: srm.

This pathway is Glutathione metabolism - Alosa sapidissima (American shad).
KEGG pathway asad00480
Class: Metabolism > Metabolism of other amino acids

## Modules complete in this genome
  Glutathione biosynthesis, glutamate => glutathione (M00118)
